Thiamine diphosphate biosynthesis in Canis lupus familiaris

Class: Cofactor biosynthesis. Proteins placed by automatic annotation (unreviewed entries).

Sub-pathway: thiamine diphosphate from thiamine
Step 1 of 1. Genes: TPK1 (A0A8I3NER7)
  thiamine + UTP = thiamine diphosphate + UMP + H(+) [RHEA:79423]
